One subsystem of AGORA2 Anaerococcus rubeinfantis DSM 101186, a genome-scale metabolic model of Anaerococcus rubeinfantis DSM 101186, version 2.01: 35 reactions and 13 genes.

1. CDP-glycerol polyglycerophosphate glycerophosphotransferase
   N-Acetyl-beta-D-mannosaminyl-1,4-N-acetyl-D- glucosaminyldiphosphoundecaprenol + 45 CDPglycerol <=> 45 CMP + 45 H+ + Prenol-45n teichoic acid  (cytosol)

2. D-alanine-polyphosphoribitol ligase
   45 D-alanine + 45 ATP + Prenol-45n teichoic acid => 45 AMP + 45 H2O + 45 Diphosphate + Prenol-45n teichoic acid-alanine substituted  (cytosol)

3. Teichoic acid D-alanine substituted export
   Peptidoglycan polymer (n-1 subunits) + Prenol-45n teichoic acid-alanine substituted <=> glycerol teichoic acid (n=45), linked, D-ala substituted + Undecaprenyl phosphate  (cytosol)

4. UDP-N-acetylglucosamine:undecaprenylphosphate N-acetylglucosamine -1-phosphate transferase, EC 2.7.8.33
   UDP-N-acetyl-alpha-D-glucosamine(2-) + Undecaprenyl phosphate => UMP + Undecaprenyl diphospho N-acetyl-glucosamine  (cytosol)

5. Minor teichoic acid synthesis (n=30)
   H2O + 30 UDP-N-acetyl-D-galactosamine(2-) + 30 UDPglucose <=> minor teichoic acid (acetylgalactosamine glucose phosphate, n=30) + 30 UDP + 30 UMP  (cytosol)

6. phospho-N-acetylmuramoyl-pentapeptide-transferase (gamma-glutamate), EC 2.7.8.13
   UDP-N-acetylmuramoyl-L-alanyl-gamma-D-glutamyl-L-lysyl-D-alanyl-D-alanine + Undecaprenyl phosphate => Undecaprenyl-diphospho-N-acetylmuramoyl-L-alanyl-gamma-D-glutamyl-L-lysyl-D-alanyl-D-alanine + UMP  (cytosol)
   Genes: BN3265_RS03530

7. UDP-N-acetylglucosamine-N-acetylmuramyl-(pentapeptide)pyrophosphoryl-undecaprenol N-acetylglucosamine transferase, EC 2.4.1.227
   Undecaprenyl-diphospho-N-acetylmuramoyl-L-alanyl-gamma-D-glutamyl-L-lysyl-D-alanyl-D-alanine + UDP-N-acetyl-alpha-D-glucosamine(2-) => H+ + Undecaprenyl-diphospho-N-acetylmuramoyl-(N-acetylglucosamine)-L-alanyl-gamma-D-glutamyl-L-lysyl-D-alanyl-D-alanine + UDP  (cytosol)
   Genes: BN3265_RS03540

8. phospho-N-acetylmuramoyl-pentapeptide-transferase (meso-2,6-diaminopimelate), EC 2.7.8.13
   Undecaprenyl phosphate + UDP-N-acetylmuramoyl-L-alanyl-D-glutamyl-meso-2,6-diaminopimeloyl-D-alanyl-D-alanine => Undecaprenyl-diphospho-N-acetylmuramoyl-L-alanyl-D-glutamyl-meso-2,6-diaminopimeloyl-D-alanyl-D-alanine + UMP  (cytosol)
   Genes: BN3265_RS03530

9. UDP-N-acetylglucosamine-N-acetylmuramyl-(pentapeptide)pyrophosphoryl-undecaprenol N-acetylglucosamine transferase, EC 2.4.1.227
   UDP-N-acetyl-alpha-D-glucosamine(2-) + Undecaprenyl-diphospho-N-acetylmuramoyl-L-alanyl-D-glutamyl-meso-2,6-diaminopimeloyl-D-alanyl-D-alanine => H+ + Undecaprenyl-diphospho-N-acetylmuramoyl-(N-acetylglucosamine)-L-ala-D-glu-meso-2,6-diaminopimeloyl-D-ala-D-ala + UDP  (cytosol)
   Genes: BN3265_RS03540

10. Peptidoglycan subunit synthesis
   Peptidoglycan polymer (n-1 subunits) + H+ + Undecaprenyl-diphospho-N-acetylmuramoyl-(N-acetylglucosamine)-L-ala-D-glu-meso-2,6-diaminopimeloyl-D-ala-D-ala => Peptidoglycan polymer (n subunits) + CO2 + Undecaprenyl diphosphate  (cytosol)
   Genes: BN3265_RS03490

11. undecaprenyl-diphosphatase, EC 3.6.1.27
   H2O + Undecaprenyl diphosphate => H+ + phosphate + Undecaprenyl phosphate  (cytosol)
   Genes: BN3265_RS00155

12. Teichoic acid glucose substituted export
   Peptidoglycan polymer (n-1 subunits) + Prenol-45n teichoic acid-glucose substituted <=> glycerol teichoic acid (n=45), linked, glucose substituted + Undecaprenyl phosphate  (cytosol)

13. Teichoic acid unsubstituted export
   Peptidoglycan polymer (n-1 subunits) + Prenol-45n teichoic acid <=> glycerol teichoic acid (n=45), linked, unsubstituted + Undecaprenyl phosphate  (cytosol)

14. Polyglycerol-phosphate alpha-glucosyltransferase
   Prenol-45n teichoic acid + 45 UDPglucose <=> 45 H+ + Prenol-45n teichoic acid-glucose substituted + 45 UDP  (cytosol)

15. glucosamine-1-phosphate N-acetyltransferase, EC 2.3.1.157
   Acetyl-CoA + D-Glucosamine 1-phosphate => N-Acetyl-D-glucosamine 1-phosphate + CoA + H+  (cytosol)
   Genes: BN3265_RS04550 and BN3265_RS04550

16. 3-hydroxybutyryl-CoA dehydrogenase, EC 1.1.1.157
   3-hydroxyadipyl-CoA + NAD+ => 2 H+ + NADH + 3-Oxoadipyl-CoA  (cytosol)

17. murein D,D-carboxypeptidase (murein5px4p) (periplasm)
   H2O + two disacharide linked murein units, pentapeptide crosslinked tetrapeptide (A2pm->D-ala) (middle of chain) <=> D-alanine + two disacharide linked murein units, tetrapeptide corsslinked tetrapeptide (A2pm->D-ala) (middle of chain)  (cytosol)
   Genes: BN3265_RS06875 or BN3265_RS03165

18. murein D,D-carboxypeptidase (murein5p4p) (periplasm)
   H2O + two linked disacharide pentapeptide and tetrapeptide murein units (uncrosslinked, middle of chain) <=> D-alanine + two linked disacharide tetrapeptide murein units (uncrosslinked, middle of chain)  (cytosol)
   Genes: BN3265_RS06875 or BN3265_RS03165

19. Stearoyl-lipoteichoic acid synthesis n=24 unlinked D-alanine substituted
   24 D-alanine + 24 ATP + Stearoyllipoteichoic acid (n=24), linked, unsubstituted => 24 AMP + 24 H2O + 24 Diphosphate + Stearoyllipoteichoic acid (n=24), linked, D-alanine substituted  (cytosol)

20. murein D,D-endopeptidase (murein4px4p) (periplasm)
   H2O + two disacharide linked murein units, tetrapeptide corsslinked tetrapeptide (A2pm->D-ala) (middle of chain) <=> two linked disacharide tetrapeptide murein units (uncrosslinked, middle of chain)  (cytosol)
   Genes: BN3265_RS06875 or BN3265_RS03165

21. murein D,D-endopeptidase (murein4px4px4p) (periplasm)
   H2O + three disacharide linked murein units (tetrapeptide crosslinked tetrapeptide (A2pm->D-ala) & tetrapeptide corsslinked tetrapepti... <Preview truncated at 128 characters> <=> three disacharide linked murein units (tetrapeptide crosslinked tetrapeptide (A2pm->D-ala), one uncrosslinked tetrapaptide) (mid... <Preview truncated at 128 characters>  (cytosol)
   Genes: BN3265_RS06875 or BN3265_RS03165

22. phosphoglucosamine mutase, EC 5.4.2.10
   D-Glucosamine 1-phosphate <=> D-Glucosamine 6-phosphate  (cytosol)
   Genes: BN3265_RS05165

23. Stearoyl-UDP-glucosyltransferase monoglucosyl
   1,2-Diacyl-sn-glycerol (dioctadecanoyl, n-C18:0) + UDPglucose => H+ + Monoglucosyl-1,2 distearoylglycerol + UDP  (cytosol)

24. Stearoyl-UDP-glucosyltransferase diglucosyl
   Monoglucosyl-1,2 distearoylglycerol + UDPglucose => Diglucosyl-1,2 distearoylglycerol + H+ + UDP  (cytosol)

25. stearoyl-lipoteichoic acid synthesis (n=24), linked, unsubstituted, EC 2.7.8.12
   24 CDPglycerol + Diglucosyl-1,2 distearoylglycerol <=> 24 CMP + 24 H+ + Stearoyllipoteichoic acid (n=24), linked, unsubstituted  (cytosol)

26. Stearoyl-lipoteichoic acsd synthesis n=24 linked glucose substituted
   Stearoyllipoteichoic acid (n=24), linked, unsubstituted + 24 UDPglucose <=> 24 H+ + Stearoyllipoteichoic acid (n=24), linked, glucose substituted + 24 UDP  (cytosol)

27. stearoyl-lipoteichoic acid synthesis (n=24), linked, N-acetylglucosamine substituted, EC 2.7.8.-
   Stearoyllipoteichoic acid (n=24), linked, unsubstituted + 24 UDP-N-acetyl-alpha-D-glucosamine(2-) <=> 24 H+ + Stearoyllipoteichoic acid (n=24), linked, N-acetyl-D-glucosamine + 24 UDP  (cytosol)

28. dTDP-6-deoxy-L-mannose:NADP+ 4-oxidoreductase
   GDP-L-rhamnose + NADP+ <=> GDP-4-oxo-L-rhamnose + H+ + NADPH  (cytosol)
   Genes: BN3265_RS06585

29. UDP-N-acetylmuramoyl-L-alanyl-D-glutamyl-L-lysine:alanyl-D-alanine
   D-Alanyl-D-alanine + ATP + UDP-N-acetylmuramoyl-L-alanyl-gamma-D-glutamyl-L-lysine <=> ADP + H+ + phosphate + UDP-N-acetylmuramoyl-L-alanyl-gamma-D-glutamyl-L-lysyl-D-alanyl-D-alanine  (cytosol)
   Genes: BN3265_RS02560

30. UDP-N-acetylenolpyruvoylglucosamine reductase, EC 1.1.1.158
   H+ + NADPH + UDP-N-acetyl-3-O-(1-carboxyvinyl)-D-glucosamine => NADP+ + UDP-N-acetylmuramate  (cytosol)
   Genes: BN3265_RS05575

31. UDP-N-acetylmuramoyl-L-alanine synthetase, EC 6.3.2.8
   L-alanine + ATP + UDP-N-acetylmuramate => ADP + H+ + phosphate + UDP-N-acetylmuramoyl-L-alanine  (cytosol)

32. UDP-N-acetylmuramoyl-L-alanyl-D-glutamate synthetase, EC 6.3.2.9
   ATP + D-Glutamate + UDP-N-acetylmuramoyl-L-alanine => ADP + H+ + phosphate + UDP-N-acetylmuramoyl-L-alanyl-D-glutamate  (cytosol)
   Genes: BN3265_RS03535

33. UDP-N-acetylmuramoyl-L-alanyl-D-glutamate:L-lysine ligase
   ATP + L-lysine + UDP-N-acetylmuramoyl-L-alanyl-D-glutamate <=> ADP + H+ + phosphate + UDP-N-acetylmuramoyl-L-alanyl-alpha-D-glutamyl-L-lysine  (cytosol)
   Genes: BN3265_RS08240

34. UDP-N-acetylmuramoyl-L-alanyl-D-glutamyl-meso-2,6-diaminopimelate synthetase, EC 6.3.2.13
   meso-2,6-Diaminoheptanedioate + ATP + UDP-N-acetylmuramoyl-L-alanyl-D-glutamate => ADP + H+ + phosphate + UDP-N-acetylmuramoyl-L-alanyl-D-gamma-glutamyl-meso-2,6-diaminopimelate  (cytosol)

35. UDP-N-acetylmuramoyl-L-alanyl-D-glutamyl-meso-2,6-diaminopimeloyl-D-alanyl-D-alanine synthetase, EC 6.3.2.15
   D-Alanyl-D-alanine + ATP + UDP-N-acetylmuramoyl-L-alanyl-D-gamma-glutamyl-meso-2,6-diaminopimelate => ADP + H+ + phosphate + UDP-N-acetylmuramoyl-L-alanyl-D-glutamyl-meso-2,6-diaminopimeloyl-D-alanyl-D-alanine  (cytosol)
   Genes: BN3265_RS02560

Genes: BN3265_RS08240, BN3265_RS04550, BN3265_RS06875, BN3265_RS03165, BN3265_RS03530, BN3265_RS03490, BN3265_RS05165, BN3265_RS06585, BN3265_RS02560, BN3265_RS03540, BN3265_RS03535, BN3265_RS05575, BN3265_RS00155

Subsystem: Cell wall biosynthesis